Organism: Zea mays CML277
Source: MaizeGDB_E2P2_CML277 E2P2 pathway table (computationally predicted pathway/genome database)

Steps:
1. L-phenylalanine => trans-cinnamate + ammonium (EC 4.3.1.25, 4.3.1.24)
   no enzyme is linked to this step in the database
2. H+ + trans-cinnamate + dioxygen + NADPH => H2O + NADP+ + 4-coumarate (EC 1.14.13.11)
   no enzyme is linked to this step in the database
3. 4-coumarate + coenzyme A + ATP => (E)-4-coumaroyl-CoA + AMP + diphosphate (EC 6.2.1.12)
   enzyme: 4-coumarate--CoA ligase, encoded by Zm00024ab002510, Zm00024ab004470, Zm00024ab041220, Zm00024ab159510, Zm00024ab181200, Zm00024ab191250, Zm00024ab237410, Zm00024ab304230, Zm00024ab397520, Zm00024ab412300
4. (R+)-3-(4-hydroxyphenyl)lactate + (E)-4-coumaroyl-CoA => 4-coumaroyl-4'-hydroxyphenyllactate + coenzyme A (EC 2.3.1.-)
   no enzyme is linked to this step in the database
5. 4-coumaroyl-4'-hydroxyphenyllactate + a reduced [NADPH-hemoprotein reductase] + dioxygen => 4-coumaroyl-3',4'-dihydroxyphenyllactate + an oxidized [NADPH-hemoprotein reductase] + H2O (EC 1.14.14.-)
   no enzyme is linked to this step in the database
6. 4-coumaroyl-3',4'-dihydroxyphenyllactate + a reduced [NADPH-hemoprotein reductase] + dioxygen => rosmarinate + an oxidized [NADPH-hemoprotein reductase] + H2O (EC 1.14.14.-)
   no enzyme is linked to this step in the database
7. 4-coumaroyl-4'-hydroxyphenyllactate + a reduced [NADPH-hemoprotein reductase] + dioxygen => caffeoyl-4'-hydroxyphenyllactate + an oxidized [NADPH-hemoprotein reductase] + H2O (EC 1.14.14.-)
   no enzyme is linked to this step in the database
   follows step 4
8. caffeoyl-4'-hydroxyphenyllactate + a reduced [NADPH-hemoprotein reductase] + dioxygen => rosmarinate + an oxidized [NADPH-hemoprotein reductase] + H2O (EC 1.14.14.-)
   no enzyme is linked to this step in the database
9. L-tyrosine + 2-oxoglutarate <=> 3-(4-hydroxyphenyl)pyruvate + L-glutamate (EC 2.6.1.1, 2.6.1.57, 2.6.1.5, 2.6.1.27)
   enzyme: aspartate transaminase, encoded by Zm00024ab124200, Zm00024ab124730, Zm00024ab139950, Zm00024ab287160, Zm00024ab288770, Zm00024ab343670, Zm00024ab343990
10. 3-(4-hydroxyphenyl)pyruvate + NAD(P)H + H+ => (R+)-3-(4-hydroxyphenyl)lactate + NAD(P)+ (EC 1.1.1.237)
   enzyme: hydroxyphenylpyruvate reductase, encoded by Zm00024ab028400, Zm00024ab346460

Genes (19): Zm00024ab002510, Zm00024ab004470, Zm00024ab041220, Zm00024ab159510, Zm00024ab181200, Zm00024ab191250, Zm00024ab237410, Zm00024ab304230, Zm00024ab397520, Zm00024ab412300, Zm00024ab124200, Zm00024ab124730, Zm00024ab139950, Zm00024ab287160, Zm00024ab288770, Zm00024ab343670, Zm00024ab343990, Zm00024ab028400, Zm00024ab346460

This is the pathway rosmarinic acid biosynthesis I

Identifier: PWY-5048
Pathway class: Rosmarinate Biosynthesis
Linked pathways: L-tyrosine -> rosmarinic acid biosynthesis II -> L-tyrosine biosynthesis II
Expected taxonomic range: Tracheophyta
Expected taxonomic range: Tracheophyta
References: PMID 12482446, 12721853, 16133208, 11943155, 5484678, 15284489

Summary (from the reference record of this pathway):
General background: Rosmarinic acid (RA) is an ester of caffeic acid and 3,4-dihydrophenyllactic acid and is widely spread in species of the Lamiaceae and Boraginaceae [PMID 12482446] but also occurs in lower plants such as ferns and hornworts [PMID 12721853]. Beside rosmarinic acid its 3'-O-β-glucoside (rosmarinic acid 3'-O-β-glucoside) has been identified in the hornwort Anthoceros agrestis [PMID 16133208] accumulating up to 1% of the cell dry weight. Other rosmarinic acid derivatives of biological importance are lithospermic acid, a conjugate of rosmarinic acid and caffeic acid, and lithospermic acid B a dimer of rosmarinic acid [PMID 12482446]. The biosynthesis of rosmarinic acid has been extensively studied for two reasons. Rosmarinic acid has been shown to be a useful compound with regard to medicine virtue and as food additive. In addition, RA is considered as a preformed, constitutively accumulated compound involved in the defense against microbes. The other reason was the challenge to unravel the interesting biosynthesis consisting of two parallel biosynthetic pathways that have to be regulated in a coordinated manner [PMID 11943155]. About the pathway: The first report about the biosynthetic route of rosmarinic acid was published in 1970 [PMID 5484678] demonstrating the involvement of two aromatic amino acids, L-tyrosine and L-phenylalanine in the biogenesis of rosmarinate. Since then the entire pathway has been elucidated, mostly in Coleus blumei (syn. Solenostemon scutellarioides - Lamiaceae family) including most of the involved enzymatic steps. Coumaroyl-CoA is one of the essential components being used for the assembly of rosmarinic acid. It is derived from L-phenylalanine in three well characterized enzymatic steps in plants catalyzed by L-phenylalanine-ammonia-lyase (PAL), cinnamic acid 4-hydroxylase (C4H) and 4-coumaric acid-CoA ligase (4CL) (compare phenylpropanoid biosynthesis, initial reactions). Some of those enzymes have been purified from lower plants like hornworts as well [PMID 12721853] indicating that the general biosynthetic route of rosmarinic acid seems to be identical in higher and lower plants. The other metabolic branch contributing to the biosynthesis of RA originates from L-tyrosine resulting in the formation of 4-hydroxyphenyllactate (4HPL). The two moieties of the parallel pathways are connected by rosmarinic acid synthase (RAS) catalyzing a transesterification reaction. The RAS accepted caffeoyl-CoA and 3,4-dihydroxyphenyllactic acid (DHPL) resulting in the formation of rosmarinic acid. It should be noted that only the R(+)-stereoisomer of 3,4-dihydroxyphenyllactic acid is accepted by the RAS. On the other side 4-coumaroyl-CoA and either DHPL or its monohydroxylated isomer, 4-hydroxyphenyllactic acid (pHPL) was converted to their corresponding coumaroyl-hydroxyphenyllactates. The enzymatic capability of RAS and the precedent enzyme hydroxypuruvate reductase [PMID 15284489] to accept different substrates (mono- or dihydroxylated forms of phenyllactates/phenylacetates) prompted the proposition for a potential second biosynthetic route for RA (rosmarinic acid biosynthesis II). The last steps in this pathway are catalyzed by two cytochrome P450 dependent monooxygenases introducing hydroxyl groups to the 3- and 3'-position of 4-coumaroyl-4'-hydroxyphenyllactate [PMID 11943155]. Whereas the 3-hydroxylation of this hydroxycinnamic acid ester has been established the 3'-hydroxylation has yet to be fully characterized.
